Organism: Stakelama pacifica. Proteins placed by automatic annotation (unreviewed entries).

Member: cytochrome-c oxidase (EC 7.1.1.9). Genes: EV664_10748 (A0A4R6FJJ1)
  4 Fe(II)-[cytochrome c] + O2 + 8 H(+)(in) = 4 Fe(III)-[cytochrome c] + 2 H2O + 4 H(+)(out) [RHEA:11436]

Pathway: oxidative phosphorylation (energy metabolism) in Stakelama pacifica.
